# Amino acid metabolism > biosynthesis > shikimate family > phenylalanine and tyrosine > Tyr-sensitive arogenate dehydrogenase (ADH)

Organism: Chondrus crispus
Source: MapMan bin assignment (Mercator4 X4, Ensembl Plants 39)

Genes assigned to this bin (1):
- CHC_T00003598001 (hypothetical protein)

Identifier: 4.1.5.2.4
Parent bin: Amino acid metabolism > biosynthesis > shikimate family > phenylalanine and tyrosine
